# Vesicle trafficking > multi-pathway trafficking regulation > vesicle tethering > RAB5-RAB7-dependent pathway > MON1-CCZ1 RAB7 nucleotide exchange factor complex > component MON1/SAND

Organism: Oryza sativa Japonica Group
Source: MapMan bin assignment (MapMan store resource 541)

Genes assigned to this bin (1):
- LOC4324304 (vacuolar fusion protein MON1 homolog)

Identifier: 22.5.2.5.5.1
Parent bin: Vesicle trafficking > multi-pathway trafficking regulation > vesicle tethering > RAB5-RAB7-dependent pathway > MON1-CCZ1 RAB7 nucleotide exchange factor complex
